TCA cycle in Cnuibacter physcomitrellae XA T
Subsystem of EMBL GEMs Cnuibacter physcomitrellae XA T, a genome-scale metabolic model of Cnuibacter physcomitrellae XA T. It holds 3 reactions and 7 genes.
The model file names no subsystems; reactions are grouped by the subsystem or pathway that their identifiers have in BiGG, VMH, KEGG or MetaCyc, so a group may be only a fragment of its pathway.

1. Pyruvate carboxylase, EC 6.4.1.1
   ATP + Bicarbonate + Pyruvate -> ADP + H+ + Oxaloacetate + Phosphate  (cytosol)
   Genes: WP_085019267.1 or WP_085019600.1 or (WP_085021828.1 and WP_085021830.1)

2. Pyruvate dehydrogenase (dihydrolipoamide dehydrogenase) reversible, EC 1.8.1.4
   NAD+ + Dihydrolipoamide -> H+ + NADH + Lipoamide  (cytosol)
   Genes: WP_085019372.1 or (WP_085019742.1 and WP_085020162.1)

3. Oxoglutarate dehydrogenase (lipoamide), EC 1.2.4.2
   2-Oxoglutarate + H+ + Lipoamide <-> CO2 + S Succinyldihydrolipoamide  (cytosol)